Aquabacter sp. L1I39
====================

Carbohydrate-active enzymes of this genome, by CAZy family (locus or protein name [GenBank protein]).
Taxonomy ID: 2820278
Lineage: cellular organisms; Bacteria; Pseudomonadati; Pseudomonadota; Alphaproteobacteria; Hyphomicrobiales; Xanthobacteraceae; Aquabacter; unclassified Aquabacter
Glycoside Hydrolases (GH) in 23 proteins; GlycosylTransferases (GT) in 64 proteins; Carbohydrate Esterases (CE) in 6 proteins; Carbohydrate-Binding Modules (CBM) in 6 proteins

GH3
  J5J86_17525 (NagZ) [QTL02574.1]
GH13
  J5J86_15395 (TreY) [QTL02178.1]
  J5J86_05965 (TreS) [QTL04861.1]
GH17
  J5J86_23265 [QTL03606.1]
GH17+GT2
  J5J86_23275 [QTL03607.1]
GH19
  J5J86_03505 [QTL04421.1]
GH23
  J5J86_23580 [QTL03668.1]
  J5J86_21180 [QTL03232.1]
GH77
  J5J86_05950 (MalQ) [QTL04859.1]
GH102
  J5J86_08445 [QTL05301.1]
GH103
  J5J86_00055 [QTL03818.1]
  J5J86_12020 [QTL01559.1]
GH108
  J5J86_10920 [QTL05752.1]
GH158
  J5J86_11290 [QTL05821.1]
GH186
  J5J86_15200 [QTL06204.1]
GHnc
  J5J86_10950 [QTL05758.1]
  J5J86_15415 [QTL02182.1]
  J5J86_03030 [QTL04334.1]
GT1
  J5J86_22640 [QTL03492.1]
  J5J86_20670 [QTL03141.1]
GT2
  J5J86_14190 (MdoH) [QTL06190.1]
  J5J86_20650 [QTL03137.1]
  J5J86_08145 [QTL05247.1]
  J5J86_09060 [QTL05411.1]
  J5J86_17560 [QTL02580.1]
  J5J86_12700 [QTL01677.1]
  J5J86_08325 [QTL05280.1]
  J5J86_01810 [QTL04129.1]
  J5J86_14570 [QTL02023.1]
  J5J86_00045 [QTL03816.1]
  J5J86_05835 [QTL04838.1]
  J5J86_12005 [QTL01556.1]
  J5J86_23605 [QTL03673.1]
  J5J86_15240 [QTL02149.1]
  J5J86_02325 [QTL04214.1]
  J5J86_18965 [QTL02830.1]
  J5J86_15205 (MdoH) [QTL02143.1]
  J5J86_07635 [QTL05155.1]
  J5J86_07585 [QTL05145.1]
  J5J86_05840 [QTL04839.1]
  J5J86_15820 [QTL02257.1]
GT2+GT2
  J5J86_08150 [QTL05248.1]
  J5J86_16745 [QTL02432.1]
  J5J86_06440 [QTL04946.1]
GT2+GTnc
  J5J86_02085 [QTL04175.1]
GT4
  J5J86_11240 [QTL05811.1]
  J5J86_11945 [QTL06160.1]
  J5J86_11160 [QTL05795.1]
  J5J86_11135 [QTL05790.1]
  J5J86_14205 [QTL01956.1]
  J5J86_15155 [QTL02136.1]
  J5J86_07590 [QTL05146.1]
  J5J86_15825 [QTL02258.1]
  J5J86_03630 [QTL04446.1]
  J5J86_07570 [QTL05142.1]
  J5J86_07915 [QTL05205.1]
  J5J86_08425 [QTL05297.1]
  J5J86_20090 [QTL03038.1]
  J5J86_01805 [QTL04128.1]
GT4+GT4
  J5J86_11140 [QTL05791.1]
GT9
  J5J86_17485 (WaaF) [QTL02566.1]
  J5J86_17720 (WaaF) [QTL02611.1]
  J5J86_17725 (WaaC) [QTL02612.1]
GT11
  J5J86_08320 [QTL05279.1]
GT19
  J5J86_23285 (LpxB) [QTL03609.1]
GT20
  J5J86_24200 (OtsA) [QTL03781.1]
GT22
  J5J86_07625 [QTL05153.1]
GT28
  J5J86_18335 (MurG) [QTL02715.1]
GT30
  J5J86_08825 [QTL06116.1]
GT32
  J5J86_10870 (fragment) [QTL05743.1]
GT41
  J5J86_01780 [QTL05973.1]
GT51
  J5J86_04090 [QTL04529.1]
  J5J86_22775 [QTL03519.1]
  J5J86_07175 (MtgA) [QTL05075.1]
  J5J86_03685 [QTL04455.1]
GT119
  J5J86_18340 (FtsW) [QTL02716.1]
GT121
  J5J86_07575 [QTL05143.1]
GTnc
  J5J86_07580 [QTL05144.1]
  J5J86_03105 [QTL04347.1]
  J5J86_18235 [QTL02700.1]
CE4
  J5J86_11200 (PuuE) [QTL05803.1]
  J5J86_17590 [QTL02585.1]
  J5J86_09315 [QTL05455.1]
  J5J86_17595 [QTL02586.1]
  J5J86_20825 [QTL03170.1]
CE11
  J5J86_18290 [QTL06241.1]
CBM2+GH5+CBM2
  J5J86_19330 (fragment) [QTL02897.1]
CBM5+GH18
  J5J86_16760 [QTL02435.1]
CBM48+GH13
  J5J86_05960 (GlgB) [QTL06056.1]
  J5J86_05955 (GlgX) [QTL04860.1]
  J5J86_15400 (TreZ) [QTL02179.1]
CBM50
  J5J86_23225 [QTL03601.1]